Bile acid biosynthesis in Haemonchus contortus
Subsystem of Haecon_GEMv03 (haecon-GEM), a genome-scale metabolic model of Haemonchus contortus. It holds 141 reactions and 44 genes.

reaction | equation | compartment | EC | gene rule | PMID
MAR01595: 7alpha-Hydroxy-5beta-cholestan-3-one:NADP+ delta4-oxidoreductase | 7alpha,12alpha-dihydroxycholest-4-en-3-one + H+ + NADPH => 7alpha,12alpha-dihydroxy-5beta-cholestan-3-one + NADP+ | cytosol | 1.3.1.3, 1.3.99.6 | V3C99_000626 or V3C99_006736 or V3C99_007720 | 7508385
MAR01632: 3alpha,7alpha,12alpha-trihydroxy-5beta-cholestan-26-oyl-CoA 25-epimerase | 25(R)THCA-CoA => 25(S)THCA-CoA | peroxisome | 5.1.99.4 | V3C99_007607 | 11864182, 11060344, 10709654
MAR01638 | 25(S)THCA-CoA + FADH2 + O2 => 3alpha,7alpha,12alpha-trihydroxy-5beta-cholest-24-enoyl-CoA + FAD + 2 H2O | peroxisome | 1.3.3.6, 1.17.99.- | V3C99_004769 | 11356170, 8943006
MAR01652: 3alpha,7alpha,12alpha-trihydroxy-5beta-cholanoyl-CoA:propanoyl-CoA C-acyltransferase | 3alpha,7alpha,12alpha-trihydroxy-5beta-24-oxocholestanoyl-CoA + CoA => choloyl-CoA + propanoyl-CoA | peroxisome | 2.3.1.176, 2.3.1.16 | V3C99_013429 or V3C99_015297 | 1121274, 11356164, 6378901
MAR01663: choloyl-CoA hydrolase | choloyl-CoA + H2O => cholate + CoA + H+ | peroxisome | 3.1.2.27 | V3C99_013654 or V3C99_015552 | 11454857, 10944470, 10817395, 11673457
MAR01667: Choloyl-CoA:glycine N-choloyltransferase | choloyl-CoA + taurine => CoA + taurocholate | peroxisome | 2.3.1.65 | V3C99_017659 | 10884298, 12239217, 12543708, 15026425, 3741411, 6884990
MAR00083: Bile Acid Coenzyme A: Amino Acid N-Acyltransferase | choloyl-CoA + glycine => CoA + glycocholate | peroxisome | 2.3.1.65 | V3C99_017659 | -
MAR01659 | ATP [cytosol] + choloyl-CoA [cytosol] + H2O [cytosol] => ADP [cytosol] + choloyl-CoA [peroxisome] + H+ [cytosol] + Pi [cytosol] | several | - | V3C99_002769 or V3C99_004355 or V3C99_006806 or V3C99_010006 or V3C99_015025 | 18619829, 6469982
MAR01660: choloyl-CoA hydrolase | choloyl-CoA + H2O => cholate + CoA + H+ | cytosol | 3.1.2.27 | V3C99_013654 or V3C99_015552 | 10884298
MAR12145: 3-dehydrocholic acid formation | cholate + H+ + NADPH + O2 => 2 H2O + NADP+ + 3-Dehydrocholic acid; 3oxo-7alpha,12alpha-Dihydroxy-5beta-cholan-24-oic acid | cytosol | 1.14.13.97 | V3C99_008127 | 15708356, 17263554
MAR12167: UDP-Glucuronosyltransferase (UGT) cytosolic (cholic acid) | cholate + UDP-glucuronate => UDP + Cholic acid-24glucuronide, CA-24G | cytosol | 2.4.1.17 | V3C99_007068 or V3C99_007540 | 10529008, 8244999, 21995321, 23756265
MAR01670: Choloyl-CoA:glycine N-choloyltransferase | choloyl-CoA + glycine => CoA + glycocholate | cytosol | 2.3.1.65 | V3C99_017659 | 10884298, 12239217, 12543708, 15026425, 3741411, 6884990
MAR01703: 3alpha,7alpha-dihydroxy-5beta-cholestanoyl-CoA 25-epimerase | 25(R)DHCA-CoA <=> 25(S)DHCA-CoA | peroxisome | 5.1.99.4 | V3C99_007607 | 7649182, 11060344, 10655068
MAR01710: Propanoyl-CoA:acetyl-CoA C-acyltransferase | 3alpha,7alpha-dihydroxy-24-oxo-5beta-cholestanoyl coa + CoA => chenodeoxycholoyl-CoA + propanoyl-CoA | peroxisome | 2.3.1.176, 2.3.1.154 | V3C99_013429 or V3C99_015297 | 1703300, 10706581
MAR01716: chenodeoxycholoyl-CoA hydrolase | chenodeoxycholoyl-CoA + H2O => chenodiol + CoA + H+ | peroxisome | 3.1.2.2 | V3C99_017659 | 11673457, 11454857, 10944470, 10817395
MAR01720: 3alpha,7alpha-dihydroxy-5beta-cholanoyl-CoA:taurine N-choloyltransferase | chenodeoxycholoyl-CoA + taurine => CoA + taurochenodeoxycholate | peroxisome | 2.3.1.65 | V3C99_017659 | 12810727, 6884990
MAR00085: Bile Acid Coenzyme A: Amino Acid N-Acyltransferase | chenodeoxycholoyl-CoA + glycine => CoA + glycochenodeoxycholate | peroxisome | 2.3.1.65 | V3C99_017659 | -
MAR01740 | 4-cholesten-7alpha,12alpha,24(S)-triol-3-one + H+ + NADPH => 5beta-cholestan-7alpha,12alpha,24(S)-triol-3-one + NADP+ | cytosol | 1.3.1.3 | V3C99_000626 or V3C99_006736 or V3C99_007720 | 7508385
MAR01741 | 4-cholesten-7alpha,24(S)-diol-3-one + H+ + NADPH => 5beta-cholestan-7alpha,24(S)-diol-3-one + NADP+ | cytosol | 1.3.1.3 | V3C99_000626 or V3C99_006736 or V3C99_007720 | 7508385
MAR01760 | 25(R)TetraHCA-CoA => (24R,25R)3alpha,7alpha,12alpha,24-tetrahydroxy-5beta-cholestanoyl-CoA | peroxisome | 5.1.99.4 | V3C99_007607 | 7649182, 11060344, 10655068
MAR01761 | 3,7,24THCA-CoA => (24R,25R)3alpha,7alpha,24-trihydroxy-5beta-cholestanoyl-CoA | peroxisome | 5.1.99.4 | V3C99_007607 | 7649182, 11060344, 10655068
MAR01768 | 4-cholesten-7alpha,12alpha,27-triol-3-one + H+ + NADPH => 5beta-cholestan-7alpha,12alpha,27-triol-3-one + NADP+ | cytosol | 1.3.1.3 | V3C99_000626 or V3C99_006736 or V3C99_007720 | 7508385
MAR01769 | 4-cholesten-7alpha,27-diol-3-one + H+ + NADPH => 5beta-cholestan-7alpha,27-diol-3-one + NADP+ | cytosol | 1.3.1.3 | V3C99_000626 or V3C99_006736 or V3C99_007720 | 7508385
MAR01787 | 26-hydroxycholesterol + NAD+ => 7alpha-hydroxycholest-4-en-3-one + H+ + NADH | endoplasmic reticulum | - | - | -
MAR01810 | 5beta-cholestan-3alpha,7alpha,12alpha-triol + H+ + NADPH + O2 => 5beta-cholestane-3alpha,7alpha,12alpha,25-tetrol + H2O + NADP+ | endoplasmic reticulum | 1.14.13.67 | V3C99_008127 | 11454857, 9931427, 10706592
MAR01815 | 5beta-cholestane-3alpha,7alpha,12alpha,25-tetrol + H+ + NADPH + O2 => 5beta-cholestane-3alpha,7alpha,12alpha,23,25-pentol + H2O + NADP+ | endoplasmic reticulum | 1.14.13.67 | V3C99_008127 | 10706592, 11454857, 9931427
MAR01817 | 5beta-cholestane-3alpha,7alpha,12alpha,25-tetrol + H+ + NADPH + O2 => 5beta-cholestane-3alpha,7alpha,12alpha,24r,25-pentol + H2O + NADP+ | endoplasmic reticulum | 1.14.13.67 | V3C99_008127 | 11454857, 9931427, 10706592
MAR01819 | 5beta-cholestane-3alpha,7alpha,12alpha,25-tetrol + H+ + NADPH + O2 => 5beta-cholestane-3alpha,7alpha,12alpha,25,27-pentol + H2O + NADP+ | endoplasmic reticulum | 1.14.13.67 | V3C99_008127 | 11454857, 9931427, 10706592
MAR01813 | 3alpha,7alpha,12alpha,25-tetrahydroxy-5beta-cholestane-24-one + H+ + NADPH <=> 5beta-cholestane-3alpha,7alpha,12alpha,24s,25-pentol + NADP+ | endoplasmic reticulum | 1.1.1.- | V3C99_000626 or V3C99_003719 or V3C99_003720 or V3C99_006736 or V3C99_007365 or V3C99_007366 or V3C99_007367 or V3C99_007720 or V3C99_007878 or V3C99_010602 or V3C99_013074 or V3C99_015227 or V3C99_015458 or V3C99_015840 or V3C99_019223 | 9931427, 10706592
MAR01834: Glycodeoxycholate amidohydrolase | 3alpha,12alpha-dihydroxy-5beta-cholanate + glycine + H+ <=> glycodeoxycholate + H2O | cytosol | 3.5.1.24 | - | -
MAR01835 | CoA + H+ + taurodeoxycholate <=> deoxycholoyl-CoA + taurine | cytosol | 2.3.1.65 | V3C99_017659 | 11980911, 10884298
MAR10069 | deoxycholoyl-CoA + glycine => CoA + glycodeoxycholate | cytosol | - | - | -
MAR01668: Choloyl-CoA:glycine N-choloyltransferase | choloyl-CoA + taurine => CoA + taurocholate | cytosol | 2.3.1.65 | V3C99_017659 | 10884298, 12239217, 12543708, 15026425, 3741411, 6884990
MAR01723: 3alpha,7alpha-dihydroxy-5beta-cholanoyl-CoA:taurine N-choloyltransferase | chenodeoxycholoyl-CoA + taurine => CoA + taurochenodeoxycholate | cytosol | 2.3.1.65 | V3C99_017659 | 12810727, 6884990
MAR12289: Taurochenodeoxycholic acid 6alpha-hydroxylase | NADPH + O2 + taurochenodeoxycholate => H2O + NADP+ + Taurohyocholic acid; N-(3alpha,6alpha,7alpha-Trihydroxy-5beta-cholan-24-oyl)taurine | cytosol | 1.14.13.97 | V3C99_008127 | 10216279, 17263554
MAR01841 | ATP + lithocholate + taurine => AMP + H+ + PPi + taurolithocholate | cytosol | 6.2.1.-, 2.3.1.65 | V3C99_017659 | 11980911
MAR03911: hypotaurine:NAD+ oxidoreductase | H+ + NADH + taurine => H2O + hypotaurine + NAD+ | cytosol | 1.8.1.3 | - | 13979247, 16680556, 7295801 Closed in the default model.
MAR08759 | 2 hypotaurine + O2 => 2 taurine | cytosol | - | - | - Closed in the default model.
MAR10445: Formation of Tauroursodeoxycholate | taurine + Ursodeoxycholyl Coenzyme A => CoA + tauroursodeoxycholate | cytosol | - | V3C99_017659 | 11344576, 6631218
MAR10451: Transport of Bile Acid, Tauroursodeoxycholate, Active Transport | ATP [cytosol] + H2O [cytosol] + tauroursodeoxycholate [cytosol] => ADP [cytosol] + H+ [cytosol] + Pi [cytosol] + tauroursodeoxycholate [extracellular] | several | - | V3C99_006669 or V3C99_010198 or V3C99_017265 | 19498215
MAR10093 | taurine + alpha-muricholoyl-CoA => CoA + H+ + tauro-alpha-muricholic acid | cytosol | - | - | 12810727, 6884990
MAR10096 | taurine + beta-muricholoyl-CoA => CoA + H+ + tauro-beta-muricholic acid | cytosol | - | - | 12810727, 6884990
MAR10099 | taurine + omega-muricholoyl-CoA => CoA + H+ + tauro-omega-muricholic acid | cytosol | - | - | 12810727, 6884990
MAR10107 | taurine + hyocholoyl-CoA => CoA + H+ + taurohyocholic acid | cytosol | - | - | 12810727, 6884990
MAR10113 | taurine + dehydrocholoyl-CoA => CoA + H+ + taurodehydrocholic acid | cytosol | - | - | 12810727, 6884990
MAR10123 | taurine + hyodeoxycholoyl-CoA => CoA + H+ + tauro-hyodeoxycholic acid | cytosol | - | - | -
MAR10130 | taurine + ursodeoxycholoyl-CoA => CoA + tauroursodeoxycholate | cytosol | - | - | -
MAR01837 | CoA + H+ + taurodeoxycholate <=> deoxycholoyl-CoA + taurine | peroxisome | 2.3.1.65 | V3C99_017659 | 11980911, 10884298
MAR01842 | ATP + lithocholate + taurine => AMP + H+ + PPi + taurolithocholate | peroxisome | 6.2.1.-, 2.3.1.65 | V3C99_017659 | 11980911
MAR01838: lithocholate,[reduced NADPH---hemoprotein reductase]:oxygen oxidoreductase (6alpha-hydroxylating) | 2 H+ + lithocholate + NADPH + O2 => H2O + hyodeoxycholate + NADP+ | cytosol | 1.14.13.97 | V3C99_008127 | -
MAR12254: UDP-Glucuronosyltransferase (UGT) cytosolic (hyodeoxycholic acid) | hyodeoxycholate + UDP-glucuronate => H+ + UDP + Hyodeoxycholic acid-24glucuronide, HDCA-24G | cytosol | 2.4.1.17 | V3C99_007068 or V3C99_007540 | 10529008, 8244999, 21995321, 23756265
MAR12258: UDP-Glucuronosyltransferase (UGT) cytosolic (hyodeoxycholic acid) | hyodeoxycholate + UDP-glucuronate => H+ + UDP + Hyodeoxycholic acid-6glucuronide, HDCA-6G | cytosol | 2.4.1.17 | V3C99_007068 or V3C99_007540 or V3C99_012650 or V3C99_012940 or V3C99_012941 | 10529008, 8244999, 23756265
MAR10121 | ATP + CoA + hyodeoxycholate => AMP + H+ + PPi + hyodeoxycholoyl-CoA | cytosol | 6.2.1.7 | - | -
MAR10122 | H2O + hyodeoxycholoyl-CoA => CoA + hyodeoxycholate | cytosol | - | - | -
MAR10124 | glycine + hyodeoxycholoyl-CoA => CoA + H+ + glycohyodeoxycholic acid | cytosol | - | - | -
MAR01844 | ATP + glycine + lithocholate => AMP + glycolithocholate + H+ + PPi | cytosol | 6.2.1.-, 2.3.1.65 | V3C99_017659 | 11980911
MAR01845 | ATP + glycine + lithocholate => AMP + glycolithocholate + H+ + PPi | peroxisome | 6.2.1.-, 2.3.1.65 | V3C99_017659 | 11980911
MAR03908: L-Cysteine:oxygen oxidoreductase | cysteine + O2 => 3-sulfinoalanine + 2 H+ | cytosol | 1.13.11.20 | V3C99_004669 or V3C99_012636 | 7524679
MAR03910: 3-sulfino-L-alanine carboxy-lyase | 3-sulfinoalanine + 2 H+ => CO2 + hypotaurine | cytosol | 4.1.1.15, 4.1.1.29 | V3C99_002357 | 1516767, 6128735, 6956856
MAR08063 | 2 3-sulfinoalanine + 2 H+ + O2 => 2 L-cysteate | cytosol | - | - | -
MAR08065: 3-sulfo-L-alanine carboxy-lyase (taurine-forming) | H+ + L-cysteate => CO2 + taurine | cytosol | 4.1.1.15, 4.1.1.29 | V3C99_002357 | -
MAR08064 | 2 3-sulfinoalanine + 2 H+ + O2 => 2 L-cysteate | mitochondria | - | - | -
MAR00069: Alpha-Methylacyl Coenzyme A Racemase (Reductase) | 25(R)DHCA-CoA + 0.5 O2 => 3alpha,7alpha-dihydroxy-5beta-cholest-24-enoyl-CoA + H2O | peroxisome | 5.1.99.4 | V3C99_007607 | -
MAR01711: Peroxisomal Thiolase 2 | 7 3alpha,7alpha-dihydroxy-5beta-cholest-24-enoyl-CoA + 3 CO2 + 8 CoA + 2 H2O => 8 propanoyl-CoA + 7 Chenodeoxyglycocholoyl Coenzyme A | peroxisome | 2.7.7.4 | V3C99_013429 | 1703300
MAR00084: Bile Acid Coenzyme A: Amino Acid N-Acyltransferase | glycine + Chenodeoxyglycocholoyl Coenzyme A => CoA + glycochenodeoxycholate | peroxisome | 2.3.1.65 | V3C99_017659 | -
MAR00070: Alpha-Methylacyl Coenzyme A Racemase (Reductase) | 25(R)DHCA-CoA + 0.5 O2 => H2O + 3alpha,7alpha-dihydroxy-5beta-cholest-24-enoyl-CoA | endoplasmic reticulum | 5.1.99.4 | V3C99_007607 | -
MAR00071: Alpha-Methylacyl Coenzyme A Racemase | 25(R)THCA-CoA => 25(S)THCA-CoA | endoplasmic reticulum | 5.1.99.4 | V3C99_007607 | -
MAR02860: Steroid Delta-Isomerase | NAD+ + 7alpha-hydroxycholesterol <=> 7alpha-hydroxycholest-4-en-3-one + H+ + NADH | cytosol | 5.3.3.1 | - | 10599696, 11067870, 11454857, 1401999
MAR01673: 7alpha-Hydroxy-5beta-cholestan-3-one:NADP+ delta4-oxidoreductase | 7alpha-hydroxycholest-4-en-3-one + H+ + NADPH => 7alpha-hydroxy-5beta-cholestan-3-one + NADP+ | cytosol | 1.3.1.3, 1.3.99.6 | V3C99_000626 or V3C99_006736 or V3C99_007720 | 7508385
MAR02887: Quinine 3-Monooxygenase | 5beta-cholestan-3alpha,7alpha,12alpha-triol + H+ + NADPH + O2 => H2O + NADP+ + 5beta-cholestane-3alpha,7alpha,12alpha,25-tetrol | cytosol | 1.14.13.67 | - | 10706592, 11454857, 9931427
MAR02893: Quinine 3-Monooxygenase | H+ + NADPH + O2 + 5beta-cholestane-3alpha,7alpha,12alpha,25-tetrol => H2O + NADP+ + 5beta-cholestane-3alpha,7alpha,12alpha,23,25-pentol | cytosol | 1.14.13.67 | - | 10706592, 11454857, 9931427
MAR02933: Quinine 3-Monooxygenase | H+ + NADPH + O2 + 5beta-cholestane-3alpha,7alpha,12alpha,25-tetrol => H2O + NADP+ + 5beta-cholestane-3alpha,7alpha,12alpha,24r,25-pentol | cytosol | 1.14.13.67 | - | 10706592, 11454857, 9931427
MAR02934: Quinine 3-Monooxygenase | H+ + NADPH + O2 + 5beta-cholestane-3alpha,7alpha,12alpha,25-tetrol => H2O + NADP+ + 5beta-cholestane-3alpha,7alpha,12alpha,25,27-pentol | cytosol | 1.14.13.67 | - | 10706592, 11454857, 9931427
MAR02895: 3Alpha-Hydroxysteroid 3-Dehydrogenase (Si-Specific) | 5beta-cholestane-3alpha,7alpha-diol + 2 NADP+ <=> 2 H+ + 2 NADPH + 7alpha-hydroxycholest-4-en-3-one | mitochondria | 1.1.1.50 | - | 11454857
MAR03259 | 26-hydroxycholesterol + NAD+ <=> H+ + NADH + 7alpha-hydroxycholest-4-en-3-one | mitochondria | 3.5.1.14 | - | -
MAR02935 | 5beta-cholestane-3alpha,7alpha-diol + H+ + NADPH + O2 => H2O + NADP+ + 5beta-cholestane-3alpha,7alpha,27-triol | cytosol | 1.1.1.1 | - | 11454857
MAR02883 | NAD+ + 5beta-cholestane-3alpha,7alpha,27-triol <=> 3alpha,7alpha-dihydroxy-5beta-cholestan-26-al + H+ + NADH | cytosol | 1.5.3.11 | - | 9660774
MAR01684 | 3alpha,7alpha-dihydroxy-5beta-cholestan-26-al + H+ + NADH <=> 5beta-cholestane-3alpha,7alpha,26-triol + NAD+ | cytosol | 1.1.1.1 | V3C99_015227 or V3C99_016776 | 5487878, 6338006, 6379302
MAR01692: 3alpha,7alpha-Dihydroxy-5beta-cholestan-26-al:NAD+ oxidoreductase | 3alpha,7alpha-dihydroxy-5beta-cholestan-26-al + H2O + NAD+ <=> 3alpha,7alpha-dihydroxy-5beta-cholestanate + 2 H+ + NADH | cytosol | 1.2.1.3 | V3C99_001141 or V3C99_001712 or V3C99_013685 or V3C99_013686 | 11182138, 8155713, 9538213
MAR02889 | 3alpha,7alpha-dihydroxy-5beta-cholestan-26-al + H2O + NADP+ <=> 3alpha,7alpha-dihydroxy-5beta-cholestanate + 2 H+ + NADPH | cytosol | 5.3.3.8 | - | 9660774
MAR02936 | 26-hydroxycholesterol + NADP+ <=> H+ + NADPH + 3beta-hydroxy-5-cholestenal | cytosol | 5.3.3.1 | - | 9660774
MAR02939 | H2O + NADP+ + 3beta-hydroxy-5-cholestenal <=> 2 H+ + NADPH + 3beta-hydroxy-5-cholestene-27-oate | cytosol | 1.14.13.67 | - | 9660774
MAR02937 | H+ + NADPH + O2 + 3beta-hydroxy-5-cholestene-27-oate => H2O + NADP+ + 3beta,7alpha-dihydroxy-5-cholestenoate | cytosol | - | - | 9660774
MAR02938 | NADP+ + 3beta,7alpha-dihydroxy-5-cholestenoate <=> H+ + NADPH + 7alpha-hydroxy-3-oxo-4-cholestenoic acid | cytosol | - | - | 9660774
MAR02941: Propionyl Coenzyme A C2-Trimethyltridecanoyltransferase | 25(R)DHCA-CoA + CoA + O2 => chenodeoxycholoyl-CoA + H2O + propanoyl-CoA | cytosol | 2.3.1.154 | - | 10706581
MAR01718: chenodeoxycholoyl-CoA hydrolase | chenodeoxycholoyl-CoA + H2O => chenodiol + CoA + H+ | cytosol | 3.1.2.2 | V3C99_017659 | 11673457, 11454857, 10944470, 10817395
MAR10448: Formation of 7-Ketolithocholate | chenodiol + H+ + NADPH + O2 => 2 H2O + NADP+ + 7-Ketolithocholate | cytosol | - | - | 11344576, 6631218
MAR10449: Formation of Ursodeoxycholate | H+ + NADPH + 7-Ketolithocholate => NADP+ + ursodeoxycholate | cytosol | - | - | 11344576, 6631218
MAR10450: Formation of Ursodeoxycholyl Coa | ATP + CoA + ursodeoxycholate => AMP + PPi + Ursodeoxycholyl Coenzyme A | cytosol | - | - | 11344576, 6631218
MAR10446: Formation of Glycoursodeoxycholate | glycine + Ursodeoxycholyl Coenzyme A => CoA + glycoursodeoxycholate | cytosol | - | V3C99_017659 | 11344576, 6631218
MAR10452: Transport of Bile Acid, Glycoursodeoxycholate, Active Transport | ATP [cytosol] + glycoursodeoxycholate [cytosol] + H2O [cytosol] => ADP [cytosol] + glycoursodeoxycholate [extracellular] + H+ [cytosol] + Pi [cytosol] | several | - | V3C99_006669 or V3C99_010198 or V3C99_017265 | 19498215
MAR10128 | ATP + CoA + ursodeoxycholate => AMP + PPi + ursodeoxycholoyl-CoA | cytosol | - | - | -
MAR10129 | H2O + ursodeoxycholoyl-CoA => CoA + H+ + ursodeoxycholate | cytosol | - | - | -
MAR10131 | glycine + ursodeoxycholoyl-CoA => CoA + glycoursodeoxycholate | cytosol | - | - | -
MAR12146: 3-dehydro-chenodehydroxycholic acid formation | chenodiol + H+ + NADPH + O2 => 2 H2O + NADP+ + 3-Dehydrochenodeoxychollyc acid; 7oxo-3alpha-hydroxy-5beta-cholan-24-oic acid | cytosol | 1.14.13.97 | V3C99_008127 | 15708356, 17263554
MAR12174: UDP-Glucuronosyltransferase (UGT) cytosolic (chenodeoxycholic acid) | chenodiol + UDP-glucuronate => UDP + Chenodeoxycholic acid-24glucuronide, CDCA-24G | cytosol | 2.4.1.17 | V3C99_007068 or V3C99_007540 | 17058234, 23756265, 25210150
MAR12178: UDP-Glucuronosyltransferase (UGT) cytosolic (chenodeoxycholic acid) | chenodiol + UDP-glucuronate => UDP + Chenodeoxycholic acid-3glucuronide, CDCA-3G | cytosol | 2.4.1.17 | V3C99_007068 or V3C99_007540 or V3C99_012650 or V3C99_012940 or V3C99_012941 | 17058234, 23756265, 25210150, 16749861, 10529008
MAR12183: Chenodeoxycholic acid 6alpha-hydroxylase | chenodiol + H+ + NADPH + O2 => H2O + NADP+ + Hyocholic acid; gamma-Muricholate | cytosol | 1.14.13.97 | V3C99_008127 | 10216279, 17263554
MAR12246: UDP-Glucuronosyltransferase (UGT) cytosolic (hyocholic acid) | UDP-glucuronate + Hyocholic acid; gamma-Muricholate => UDP + Hyocholic acid-24glucuronide, HCA-24G | cytosol | 2.4.1.17 | V3C99_007068 or V3C99_007540 or V3C99_012650 or V3C99_012940 or V3C99_012941 | 10529008, 8244999, 21995321, 23756265
MAR12250: UDP-Glucuronosyltransferase (UGT) cytosolic (hyocholic acid) | UDP-glucuronate + Hyocholic acid; gamma-Muricholate => UDP + Hyocholic acid-6glucuronide, HCA-6G | cytosol | 2.4.1.17 | V3C99_012650 or V3C99_012940 or V3C99_012941 | 10529008, 8244999, 23756265
MAR01722: 3alpha,7alpha-dihydroxy-5beta-cholanoyl-CoA:glycine N-choloyltransferase | chenodeoxycholoyl-CoA + glycine => CoA + glycochenodeoxycholate | cytosol | 2.3.1.65 | V3C99_017659 | 12810727, 6884990
MAR02950: Propionyl Coenzyme A C2-Trimethyltridecanoyltransferase | CoA + O2 + 25(R)DHCA-CoA <=> H2O + propanoyl-CoA + chenodeoxycholoyl-CoA | mitochondria | 2.3.1.154 | V3C99_013429 | 10706581
MAR02940: Palmitoyl Coenzyme A Hydrolase | H2O + chenodeoxycholoyl-CoA <=> CoA + H+ + chenodiol | mitochondria | 3.1.2.2 | V3C99_017659 | 10817395, 10944470, 11454857, 11673457
MAR03799 | H2O + propanoyl-CoA => CoA + H+ + propanoate | mitochondria | 3.1.2.2 | V3C99_017659 | 11013297
MAR02953: Propionyl Coenzyme A C2-Trimethyltridecanoyltransferase | 25(R)DHCA-CoA + CoA + O2 => chenodeoxycholoyl-CoA + H2O + propanoyl-CoA | peroxisome | 2.3.1.154 | V3C99_013429 | 10706581
MAR03216 | cholest-5-ene-3beta,7alpha,27-triol + H+ + 2 NADPH + 2 O2 => 3 H2O + 2 NADP+ + 3beta,7alpha-dihydroxy-5-cholestenoate | cytosol | 2.1.1.13 | - | 9660774
MAR03217 | NADP+ + 5beta-cholestane-3alpha,7alpha,12alpha,24s,25-pentol <=> H+ + NADPH + 3alpha,7alpha,12alpha,25-tetrahydroxy-5beta-cholestane-24-one | cytosol | 1.11.1.7 | - | 10706592, 9931427
MAR03766 | 5beta-cholestane-3alpha,7alpha,12alpha,26-tetrol + H+ + NADPH + O2 => 5beta-cholestane-3alpha,7alpha,12alpha,27,27-pentaol + H2O + NADP+ | cytosol | - | - | 9210654, 9660774
MAR03774 | 5beta-cholestane-3alpha,7alpha,12alpha,27,27-pentaol <=> H2O + 3alpha,7alpha,12alpha-trihydroxy-5beta-cholestan-27-al | cytosol | - | - | 9210654, 9660774
MAR03210 | H2O + NADP+ + 3alpha,7alpha,12alpha-trihydroxy-5beta-cholestan-27-al <=> 3alpha,7alpha,12alpha-trihydroxy-5beta-cholestanate + 2 H+ + NADPH | cytosol | - | - | 9210654, 9660774
MAR03815: Aldehyde Dehydrogenase (NAD+) | 3alpha,7alpha,12alpha-trihydroxy-5beta-cholestanate + 2 H+ + NADH <=> H2O + NAD+ + 3alpha,7alpha,12alpha-trihydroxy-5beta-cholestan-27-al | cytosol | 1.2.1.3 | V3C99_001141 | 1591235
MAR03817: Aldehyde Dehydrogenase (NAD+) | 3alpha,7alpha,12alpha-trihydroxy-5beta-cholestanate + 2 H+ + NADH => 3alpha,7alpha,12alpha-trihydroxy-5beta-cholestan-27-al + H2O + NAD+ | mitochondria | 1.2.1.3 | V3C99_001712 or V3C99_013685 or V3C99_013686 | 1591235
MAR12154: 3-dehydro-deoxycholic acid formation | 3alpha,12alpha-dihydroxy-5beta-cholanate + H+ + NADPH + O2 => 2 H2O + NADP+ + 3-dehydro-Deoxycholate | cytosol | 1.14.13.97 | V3C99_008127 | 15708356, 17263554
MAR12158: 3-dehydro-lithocholic acid formation | H+ + lithocholate + NADPH + O2 => 2 H2O + NADP+ + 3-dehydro-Lithocholate | cytosol | 1.14.13.97 | V3C99_008127 | 15708356, 17263554
MAR12168: UDP-Glucuronosyltransferase (UGT) (cholic acid) | cholate + UDP-glucuronate => UDP + Cholic acid-24glucuronide, CA-24G | endoplasmic reticulum | 2.4.1.17 | V3C99_007068 or V3C99_007540 | 10529008, 8244999, 21995321, 23756265
MAR12175: UDP-Glucuronosyltransferase (UGT) (chenodeoxycholic acid) | chenodiol + UDP-glucuronate => UDP + Chenodeoxycholic acid-24glucuronide, CDCA-24G | endoplasmic reticulum | 2.4.1.17 | V3C99_007068 or V3C99_007540 | 17058234, 23756265, 25210150
MAR12179: UDP-Glucuronosyltransferase (UGT) ER (chenodeoxycholic acid) | chenodiol + UDP-glucuronate => UDP + Chenodeoxycholic acid-3glucuronide, CDCA-3G | endoplasmic reticulum | 2.4.1.17 | V3C99_007068 or V3C99_007540 or V3C99_012650 or V3C99_012940 or V3C99_012941 | 17058234, 23756265, 25210150, 16749861, 10529008
MAR12187: UDP-Glucuronosyltransferase (UGT) cytosolic (deoxycholic acid) | 3alpha,12alpha-dihydroxy-5beta-cholanate + UDP-glucuronate => UDP + Deoxycholic acid-24glucuronide, CDA-24G | cytosol | 2.4.1.17 | V3C99_007068 or V3C99_007540 or V3C99_012650 or V3C99_012940 or V3C99_012941 | 23756265, 21995321
MAR12188: UDP-Glucuronosyltransferase (UGT) ER (deoxycholic acid) | 3alpha,12alpha-dihydroxy-5beta-cholanate + UDP-glucuronate => UDP + Deoxycholic acid-24glucuronide, CDA-24G | endoplasmic reticulum | 2.4.1.17 | V3C99_007068 or V3C99_007540 or V3C99_012650 or V3C99_012940 or V3C99_012941 | 23756265, 21995321
MAR12191: UDP-Glucuronosyltransferase (UGT) cytosolic (deoxycholic acid) | 3alpha,12alpha-dihydroxy-5beta-cholanate + UDP-glucuronate => UDP + Deoxycholic acid-3glucuronide, CDA-3G | cytosol | 2.4.1.17 | V3C99_007068 or V3C99_007540 or V3C99_012650 or V3C99_012940 or V3C99_012941 | 23756265, 21995321
MAR12192: UDP-Glucuronosyltransferase (UGT) ER (deoxycholic acid) | 3alpha,12alpha-dihydroxy-5beta-cholanate + UDP-glucuronate => UDP + Deoxycholic acid-3glucuronide, CDA-3G | endoplasmic reticulum | 2.4.1.17 | V3C99_007068 or V3C99_007540 or V3C99_012650 or V3C99_012940 or V3C99_012941 | 23756265, 21995321
MAR12247: UDP-Glucuronosyltransferase (UGT) (hyocholic acid) | UDP-glucuronate + Hyocholic acid; gamma-Muricholate => UDP + Hyocholic acid-24glucuronide, HCA-24G | endoplasmic reticulum | 2.4.1.17 | V3C99_007068 or V3C99_007540 or V3C99_012650 or V3C99_012940 or V3C99_012941 | 10529008, 8244999, 21995321, 23756265
MAR12251: UDP-Glucuronosyltransferase (UGT) ER (hyocholic acid) | UDP-glucuronate + Hyocholic acid; gamma-Muricholate => UDP + Hyocholic acid-6glucuronide, HCA-6G | endoplasmic reticulum | 2.4.1.17 | V3C99_012650 or V3C99_012940 or V3C99_012941 | 10529008, 8244999, 23756265
MAR12255: UDP-Glucuronosyltransferase (UGT) (hyodeoxycholic acid) | UDP-glucuronate + hyodeoxycholate => H+ + UDP + Hyodeoxycholic acid-24glucuronide, HDCA-24G | endoplasmic reticulum | 2.4.1.17 | V3C99_007068 or V3C99_007540 | 10529008, 8244999, 21995321, 23756265
MAR12259: UDP-Glucuronosyltransferase (UGT) ER (hyodeoxycholic acid) | UDP-glucuronate + hyodeoxycholate => H+ + UDP + Hyodeoxycholic acid-6glucuronide, HDCA-6G | endoplasmic reticulum | 2.4.1.17 | V3C99_007068 or V3C99_007540 or V3C99_012650 or V3C99_012940 or V3C99_012941 | 10529008, 8244999, 23756265
MAR12272: UDP-Glucuronosyltransferase (UGT) cytosolic (lithocholic acid) | lithocholate + UDP-glucuronate => UDP + Lithocholic acid-24glucuronide, CDCA-24G | cytosol | 2.4.1.17 | V3C99_007068 or V3C99_007540 or V3C99_012650 or V3C99_012940 or V3C99_012941 | 17058234, 23756265, 25210150
MAR12273: UDP-Glucuronosyltransferase (UGT) ER (lithocholic acid) | lithocholate + UDP-glucuronate => UDP + Lithocholic acid-24glucuronide, CDCA-24G | endoplasmic reticulum | 2.4.1.17 | V3C99_007068 or V3C99_007540 or V3C99_012650 or V3C99_012940 or V3C99_012941 | 17058234, 23756265, 25210150
MAR12276: UDP-Glucuronosyltransferase (UGT) cytosolic (lithocholic acid) | lithocholate + UDP-glucuronate => UDP + Lithocholic acid-3glucuronide, CDCA-3G | cytosol | 2.4.1.17 | V3C99_007068 or V3C99_007540 or V3C99_012650 or V3C99_012940 or V3C99_012941 | 17058234, 23756265, 25210150, 16749861, 10529008, 21995321
MAR12277: UDP-Glucuronosyltransferase (UGT) ER (lithocholic acid) | lithocholate + UDP-glucuronate => UDP + Lithocholic acid-3glucuronide, CDCA-3G | endoplasmic reticulum | 2.4.1.17 | V3C99_007068 or V3C99_007540 or V3C99_012650 or V3C99_012940 or V3C99_012941 | 17058234, 23756265, 25210150, 16749861, 10529008, 21995321
MAR10080 | ATP + CoA + alpha-muricholic acid => AMP + PPi + alpha-muricholoyl-CoA | cytosol | - | - | 17404808, 19498215
MAR10092 | H2O + alpha-muricholoyl-CoA => CoA + H+ + alpha-muricholic acid | cytosol | - | - | 12810727, 6884990
MAR10094 | ATP + CoA + beta-muricholic acid => AMP + PPi + beta-muricholoyl-CoA | cytosol | 6.2.1.7 | - | 12810727, 6884990
MAR10095 | H2O + beta-muricholoyl-CoA => CoA + H+ + beta-muricholic acid | cytosol | - | - | 12810727, 6884990
MAR10097 | ATP + CoA + omega-muricholic acid => AMP + PPi + omega-muricholoyl-CoA | cytosol | 6.2.1.7 | - | 12810727, 6884990
MAR10098 | H2O + omega-muricholoyl-CoA => CoA + H+ + omega-muricholic acid | cytosol | - | - | 12810727, 6884990
MAR10105 | ATP + CoA + hyocholic acid => AMP + PPi + hyocholoyl-CoA | cytosol | 6.2.1.7 | - | 12810727, 6884990
MAR10106 | H2O + hyocholoyl-CoA => CoA + H+ + hyocholic acid | cytosol | - | - | 12810727, 6884990
MAR10108 | glycine + hyocholoyl-CoA => CoA + H+ + glycohyocholic acid | cytosol | - | - | 12810727, 6884990
MAR10111 | ATP + CoA + dehydrocholic acid => AMP + PPi + dehydrocholoyl-CoA | cytosol | 6.2.1.7 | - | 12810727, 6884990
MAR10112 | H2O + dehydrocholoyl-CoA => CoA + H+ + dehydrocholic acid | cytosol | - | - | 12810727, 6884990
MAR10114 | glycine + dehydrocholoyl-CoA => CoA + H+ + glycodehydrocholic acid | cytosol | - | - | 12810727, 6884990

Genes: V3C99_000626, V3C99_006736, V3C99_007720, V3C99_007607, V3C99_004769, V3C99_013429, V3C99_015297, V3C99_002769, V3C99_004355, V3C99_006806, V3C99_010006, V3C99_015025, V3C99_013654, V3C99_015552, V3C99_017659, V3C99_015227, V3C99_016776, V3C99_001141, V3C99_001712, V3C99_013685, V3C99_013686, V3C99_008127, V3C99_003719, V3C99_003720, V3C99_007365, V3C99_007366, V3C99_007367, V3C99_007878, V3C99_010602, V3C99_013074, V3C99_015458, V3C99_015840, V3C99_019223, V3C99_004669, V3C99_012636, V3C99_002357, V3C99_006669, V3C99_010198, V3C99_017265, V3C99_007068, V3C99_007540, V3C99_012650, V3C99_012940, V3C99_012941